Prephenate biosynthesis in Smittium megazygosporum

Class: Metabolic intermediate biosynthesis. Proteins placed by automatic annotation (unreviewed entries).

Sub-pathway: prephenate from chorismate
Step 1 of 1: chorismate mutase (EC 5.4.99.5). Genes: BB560_006975 (A0A2T9XZW1)
  chorismate = prephenate [RHEA:13897]
